Pathway: O-Antigen repeat unit biosynthesis - Rahnella sikkimica
KEGG pathway rox00542
Organism: Rahnella sikkimica (Prokaryotes > Bacteria > Enterobacteria > Rahnella)
Projected from a reference pathway through KEGG orthologs, so not all of it need apply to this organism.
Class: Metabolism > Glycan biosynthesis and metabolism

Genes
* BV494_17725: undecaprenyl-phosphate alpha-N-acetylglucosaminyl 1-phosphate transferase [K02851; EC 2.7.8.33, 2.7.8.35]
